# OLR1
Organism: Macaca mulatta

Ligands in cell-cell communication lists:
- APOB: listed by ConnectomeDB2025; inferred from the human pair; PMID 9763524
- CRP: listed by ConnectomeDB2025; inferred from the human pair; PMID 21821723